Organism: Mucilaginibacter mallensis. Proteins placed by automatic annotation (unreviewed entries).

Member: starch synthase (EC 2.4.1.21). Genes: glgA (SAMN05216490_4621, A0A1H2C4Q8)
  [(1->4)-alpha-D-glucosyl](n) + ADP-alpha-D-glucose = [(1->4)-alpha-D-glucosyl](n+1) + ADP + H(+) [RHEA:18189]
Other members. Genes: glgB (SAMN05216490_3382, A0A1H2A534)

Pathway: glycogen biosynthesis (glycan biosynthesis) in Mucilaginibacter mallensis.
